Terpenoid backbone biosynthesis in Gloeocapsopsis dulcis
Subsystem of G._dulcis_SBML_model (Drrachelmoore/Gloeocapsopsis_dulcis-GEM), a genome-scale metabolic model of Gloeocapsopsis dulcis. It holds 14 reactions.
The model file names no subsystems; reactions are grouped by the subsystem or pathway that their identifiers have in BiGG, VMH, KEGG or MetaCyc, so a group may be only a fragment of its pathway.

- CTP + 2-C-methyl-D-erythritol4-phosphate → PPi + 4--cytidine5-diphospho-2-C-methyl-D-erythritol in the cytosol. CTP: 2-C-Methyl-D-erythritol 4-phosphate cytidylyltransferase (EC 2.7.7.60), no gene assigned.
- ATP + 4--cytidine5-diphospho-2-C-methyl-D-erythritol → ADP + H+ + 2-phospho-4--cytidine5-diphospho-2-C-methyl-D-erythritol in the cytosol. ATP:4-(Cytidine 5'-diphospho)-2-C-methyl-D-erythritol 2-phosphotransferase (EC 2.7.1.148), no gene assigned.
- 2-phospho-4--cytidine5-diphospho-2-C-methyl-D-erythritol ⇌ CMP + 2-C-methyl-D-erythritol2-4-cyclodiphosphate in the cytosol. 2-Phospho-4-(cytidine 5'-diphospho)-2-C-methyl-D-erythritol CMP-lyase (cyclizing) (EC 4.6.1.12), no gene assigned.
- 2 H+ + 2-C-methyl-D-erythritol2-4-cyclodiphosphate + 2 Reducedferredoxin → H2O + 1-Hydroxy-2-methyl-2-butenyl 4-diphosphate + 2 Oxidizedferredoxin in the cytosol. (E)-4-hydroxy-3-methylbut-2-en-1-yl-diphosphate:oxidized ferredoxinoxidoreductase (hydrating) (EC 1.17.7.1), no gene assigned.
- NADPH + H+ + 1-Hydroxy-2-methyl-2-butenyl 4-diphosphate → H2O + NADP + Isopentenyldiphosphate in the cytosol. isopentenyl-diphosphate:NAD(P)+ oxidoreductase (EC 1.17.1.2), no gene assigned.
- Isopentenyldiphosphate ⇌ DMAPP in the cytosol. Isopentenyl-diphosphate delta3-delta2-isomerase (EC 5.3.3.2), no gene assigned.
- Isopentenyldiphosphate + DMAPP → H+ + PPi + Geranyldiphosphate in the cytosol. Dimethylallyl-diphosphate:isopentenyl-diphosphate (EC 2.5.1.1), no gene assigned.
- Isopentenyldiphosphate + Geranyldiphosphate → PPi + H+ + Farnesyldiphosphate in the cytosol. Geranyl-diphosphate:isopentenyl-diphosphate geranyltrans-transferase (EC 2.5.1.10), no gene assigned.
- Farnesyldiphosphate + 4 Isopentenyldiphosphate → 4 H+ + all-trans-Heptaprenyl diphosphate + 4 PPi in the cytosol. (2E,6E)-farnesyl-diphosphate:isopentenyl-diphosphate farnesyltranstransferase (adding 4 isopentenyl units) (EC 2.5.1.30), no gene assigned.
- Isopentenyldiphosphate + Farnesyldiphosphate → PPi + Geranylgeranyl diphosphate + H+ in the cytosol. trans,trans-Farnesyl-diphosphate:isopentenyl-diphosphate farnesyltranstransferase (EC 2.5.1.29), no gene assigned.
- 3 H+ + Geranylgeranyl diphosphate + 3 NADPH → 3 NADP + Phytyl diphosphate in the cytosol. geranylgeranyl reductase (EC 1.3.1.83), no gene assigned.
- trans,trans,cis-Geranylgeranyl diphosphate + 7 Isopentenyldiphosphate → Bactoprenyl diphosphate + 7 H+ + 7 PPi in the cytosol. (2E,6E)-farnesyl-diphosphate:isopentenyl-diphosphate cistransferase (adding 8 isopentenyl units) (EC 2.5.1.31), no gene assigned.
- NADH + H+ + 1-Hydroxy-2-methyl-2-butenyl 4-diphosphate → H2O + NAD + DMAPP in the cytosol. 1-hydroxy-2-methyl-2-(E)-butenyl 4-diphosphate reductase (dmpp) (EC 1.17.1.2), no gene assigned.
- NADP + 2-C-methyl-D-erythritol4-phosphate ⇌ NADPH + H+ + 1-deoxy-D-xylulose5-phosphate in the cytosol. 1-Deoxy-D-xylulose-5-phosphate isomeroreductase (EC 1.1.1.267), no gene assigned.